Pentose phosphate pathway in Rummeliibacillus stabekisii

Class: Carbohydrate degradation. Proteins placed by automatic annotation (unreviewed entries).

Sub-pathway: D-glyceraldehyde 3-phosphate and beta-D-fructose 6-phosphate from D-ribose 5-phosphate and D-xylulose 5-phosphate (non-oxidative stage)
Step 2 of 3: transaldolase (EC 2.2.1.2). Genes: tal (ATY39_16760, A0A143HGT2)
  D-sedoheptulose 7-phosphate + D-glyceraldehyde 3-phosphate = D-erythrose 4-phosphate + beta-D-fructose 6-phosphate [RHEA:17053]
